Organism: Undibacterium pigrum. Proteins placed by automatic annotation (unreviewed entries).

Member: phosphogluconate dehydratase (EC 4.2.1.12). Genes: edd (DFR42_1096, A0A318IX53)
  6-phospho-D-gluconate = 2-dehydro-3-deoxy-6-phospho-D-gluconate + H2O [RHEA:17277]

Pathway: Entner-Doudoroff pathway (carbohydrate metabolism) in Undibacterium pigrum.
